A KEGG organism pathway
Organism: Streptomyces paludis (Prokaryotes > Bacteria > Actinomycetota > Streptomyces)
The steps and any description are KEGG's general ones. This genome's genes are matched to them by orthology.
Only part of this genome's gene assignments is listed here.

[Genes]
- DVK44_33975: cytochrome P450 monooxygenase [K16390]
- DVK44_34020: pimaricinolide synthase PimS1 [K19203]

The pathway described above: Type I polyketide structures - Streptomyces paludis
KEGG pathway spad01052
Class: Metabolism > Metabolism of terpenoids and polyketides
